# RNA degradation - Ascochyta rabiei
KEGG pathway arab03018
Organism: Ascochyta rabiei (Eukaryotes > Fungi > Ascomycetes > Dothideomycetes)
Genes are placed on KEGG's reference pathway by orthology. The organism may not use every step.
Class: Genetic Information Processing > Folding, sorting and degradation

The correct processing, quality control and turnover of cellular RNA molecules are critical to many aspects in the expression of genetic information. In eukaryotes, two major pathways of mRNA decay exist and both pathways are initiated by poly(A) shortening of the mRNA. In the 5' to 3' pathway, this is followed by decapping which then permits the 5' to 3' exonucleolytic degradation of transcripts. In the 3' to 5' pathway, the exosome, a large multisubunit complex, plays a key role. The exosome exists in archaeal cells, too. In bacteria, endoribonuclease E, a key enzyme involved in RNA decay and processing, organizes a protein complex called degradosome. RNase E or R interacts with the phosphate-dependent exoribonuclease polynucleotide phosphorylase, DEAD-box helicases, and additional factors in the RNA-degrading complex.

[Interactions and regulation (reference wiring, genes placed by orthology)]
* EKO05_0006040 [PAN2] binds EKO05_0007047 [PAN3].
* EKO05_0005972 [PABPC] activates EKO05_0007047 [PAN3] by binding.
* EKO05_0005972 [PABPC] activates EKO05_0003065 [CNOT7_8].

[Genes]
* EKO05_0009276: 5'-(N(7)-methyl 5'-triphosphoguanosine)-[mRNA] diphosphatase [K12584; EC 3.6.1.59]
* EKO05_0005512: exosome 3'->5 exonuclease subunit ski4 (Csl4) [K07573]
* EKO05_0003287: Exosome complex component rrp4 [K03679]
* EKO05_0004479: exosome non-catalytic core subunit rrp40 [K03681]
* EKO05_0006547: uncharacterized protein [K12586]
* EKO05_0009098: 3'-5'-exoribonuclease [K12587]
* EKO05_0001684: Exosome complex component rrp42 [K12589]
* EKO05_0002520: Exosome non-catalytic core component [K11600]
* EKO05_0011355: 3'-5'-exoribonuclease [K03678]
* EKO05_0001445: exosome catalytic subunit dis3 [K12585; EC 3.1.13.-]
* EKO05_0009529: exosome nuclease subunit [K12591; EC 3.1.13.-]
* EKO05_0004580: uncharacterized protein [K12592]
* EKO05_0004662: Polynucleotide adenylyltransferase [K03514; EC 2.7.7.19]
* EKO05_0007177: RNA helicase [K12598; EC 5.6.2.6]
* EKO05_0004811: Antiviral helicase ski2 [K12599; EC 5.6.2.6]
* EKO05_0009841: Superkiller protein 3 [K12600]
* EKO05_0007377: Ski complex subunit Rec14 [K12601]
* EKO05_0009690: Poly(A)-specific ribonuclease [K12603; EC 3.1.13.4]
* EKO05_0004978: CCR4-NOT core subunit cdc39 [K12604]
* EKO05_0011000: uncharacterized protein [K12605]
* EKO05_0010311: general negative regulator of transcription subunit 5 [K12580]
* EKO05_0005608: RING-type E3 ubiquitin transferase [K10643; EC 2.3.2.27]
* EKO05_0003065: CCR4-NOT core DEDD RNase subunit [K12581]
* EKO05_0001758: RNA-binding protein, CCR4-NOT complex subunit Rcd1 [K12606]
* EKO05_0007677: CCR4-NOT regulatory complex component [K12608]
* EKO05_0002197: uncharacterized protein [K12609]
* EKO05_0011489: Poly(A)-specific ribonuclease [K01148; EC 3.1.13.4]
* EKO05_0005972: Protein phosphatase PP2A regulatory subunit B [K13126]
* EKO05_0006040: Poly(A)-specific ribonuclease [K12571; EC 3.1.13.4]
* EKO05_0007047: PAB-dependent poly(A)-specific ribonuclease subunit 3 [K12572]
* EKO05_0005433: 5'-(N(7)-methylguanosine 5'-triphospho)-[mRNA] hydrolase [K12613; EC 3.6.1.62]
* EKO05_0009660: RNA helicase [K12614; EC 5.6.2.7]
* EKO05_0007899: enhancer of mRNA decapping [K12615]
* EKO05_0009184: DNA topoisomerase 2-associated protein pat1 [K12617]
* EKO05_0009875: exonuclease II Exo2 [K12618; EC 3.1.13.-]
* EKO05_0006048: 5'-3' exoribonuclease 2 [K12619; EC 3.1.13.-]
* EKO05_0006655: uncharacterized protein [K12620]
* EKO05_0001867: U6 snRNA-associated Sm-like protein LSm2 [K12621]
* EKO05_0007895: uncharacterized protein [K12622]
* EKO05_0000988: uncharacterized protein [K12623]
* EKO05_0008095: RNA-binding protein lsm5 [K12624]
* EKO05_0008246: U4/U6-U5 snRNP complex subunit lsm6 [K12625]
* EKO05_0007101: U6 snRNP-associated protein Lsm7 [K12626]
* EKO05_0008975: uncharacterized protein [K12627]
* EKO05_0008267: Phosphopyruvate hydratase [K01689; EC 4.2.1.11]
* EKO05_0004652: 6-phosphofructokinase [K00850; EC 2.7.1.11]
* EKO05_0010977: Hsp70 ATPase ssc1 [K04043]
* EKO05_0002947: chaperonin [K04077; EC 5.6.1.7]
